Antigen processing: Ubiquitination & Proteasome degradation

Organism: Danio rerio
Source: Reactome R-DRE-983168; GO: protein polyubiquitination (GO:0000209)

Inferred computationally, by protein orthology, from the curated human pathway; names of forms and residue numbers follow that pathway's proteins.

Evidence (PubMed): 19489725, 17145306, 11917093, 12648452, 14734113, 20351195

Part of: Class I MHC mediated antigen processing & presentation

Steps in order:

(1) E1 mediated ubiquitin activation
ubiquitin + Mg2+ + Activating enzymes E1 + ATP -> AMP + E1 bound ubiquitin + PPi + Mg2+
Location: cytosol
Catalysed by: Activating enzymes E1, ubiquitin-protein transferase activity (EC 6.3.2.19)
Where:
  ubiquitin = any of RPS27A(1-76), ubc(1-76), UBB(1-76) (uba52), UBB(77-152) (uba52), UBB(153-228) (uba52), ubb(1-76)
  Activating enzymes E1 = any of Homologues of UBA1, UBA6, uba1, UBA3, UBA5
  Homologues of UBA1 = any of UBA1, uba7
  E1 bound ubiquitin = complex of ubiquitin, Activating enzymes E1
Evidence (PubMed): 16595681, 18662542, 19352404
Next: step 2

(2) Transfer of ubiquitin from E1 to E2
E2 Ubiquitin-conjugating enzyme + E1 bound ubiquitin -> Ubiquitin:E2 conjugating enzymes + Activating enzymes E1
Location: cytosol
Catalysed by: E2 Ubiquitin-conjugating enzyme, ubiquitin binding
Where:
  E2 Ubiquitin-conjugating enzyme = any of UBE2A, UBE2B, ube2d1b, UBE2D2, UBE2D4, ube2e2, ube2e3, UBE2F, ube2g1a, UBE2G2, UBE2H, UBE2J1, UBE2J2, ube2ka, ube2l3b(1-154), Homologues of UBE2L6, UBE2M, Homologues of UBE2N, uba1, ube2q2, Homologues of CDC34, UBE2R2, UBE2S, UBE2V1, UBE2V2, ube2wb, UBE2Z
  Homologues of UBE2L6 = any of ube2l3b(1-153), ube2l3a
  Homologues of UBE2N = any of ube2nb, ube2na
  Homologues of CDC34 = any of cdc34b, cdc34a
  Ubiquitin:E2 conjugating enzymes = complex of E2 Ubiquitin-conjugating enzyme, ubiquitin
Evidence (PubMed): 11917093, 19940261, 19452197, 19851334
Next: step 3

(3) Interaction of E3 with substrate and E2-Ub complex
Ubiquitin:E2 conjugating enzymes + antigenic substrate + E3 ligases in proteasomal degradation -> Ag-substrate:E3:E2:Ub
Location: cytosol
Where:
  E3 ligases in proteasomal degradation = any of cul1a, rnf144b, Homologues of RNF19B, MIB2, SIAH1, SPSB1, TRIP12, Homologues of DTX3L, SIAH2 (siah2l), btr02(1-475), Homologues of TRIM69, SMURF2, TRIM36, WSB1, SCF E3 ubiquitin ligase, RNF213 (rnf213a), HECTD2, LONRF1, RBBP6, RNF19A, ZNRF1, RNF217, RNF114, ZNRF2 (znrf2b), FBXL4, RLIM, rnf115a, UNKL, mylipa, CBLB, DZIP3, HECTD3, itchb, LRSAM1, mgrn1b, RNF182, RNF25, si:ch211-59o9.10, SMURF1, TRIM37, Homologues of TRIM63, GAN, RCHY1, Homologues of SPSB2, spsb4a(1-273), UBOX5, UBE4A, UBE3A, UBE3B, UBE3C, RBX1-CUL2-EloB,C-VHL, RBX1:CUL3:BTB, RBX1:CUL5:EloB/C:LRRC41, RNF7 (RBX2):CUL5:EloB/C:ASB, RBX1-CUL5-EloB/C-SOCS, APC/C E3 ligase complex, LRRC41, RNF41, PRKN, fbxo2, Homologues of FBXO44, RNF4, ARIH2, MKRN1, DET1, LTN1, RNF14, SH3RF1, trim47(1-630), TRIM71, UFL1, AREL1, Homologues of BTBD1, HACE1, HECW2, HERC3, HERC4, KLHL11, RNF126, TRAIP, UBE3D, LOC100002706(1-425)
  Homologues of RNF19B = any of rnf19a, RNF19B
  Homologues of DTX3L = any of si:dkey-3h3.3, dtx3la
  Homologues of TRIM69 = any of btr04(1-500), btr07(1-500), trim109(1-500), trim108(1-500), trim47(1-500)
  SCF E3 ubiquitin ligase = complex of RBX1, cul1a, F-box protein, SKP1
  F-box protein = any of CCNF, fbxl3a, FBXL4, FBXL5, FBXL7, FBXL8, fbxl14b, FBXL15, FBXL16, FBXL19, FBXL20, fbxl3l, FBXO2, fbxo6.3(1-293), FBXO7, FBXO9, FBXO10, fbxo11a, FBXO15 (zgc:161973), FBXO22, fbxo30a, FBXO32, Homologues of FBXO40, FBXO41, Homologues of FBXO44, FBXW2, FBXW4, FBXW5, FBXW10, pafah1b1a(1-542), lmo7b
  Homologues of FBXO40 = any of fbxo40.2, fbxo40.1
  Homologues of FBXO44 = any of fbxo6.3(1-255), FBXO44, fbxo44.1, fbxo44.3, fbxo44.7
  Homologues of TRIM63 = any of trim54, trim55a, trim63b
  Homologues of SPSB2 = any of spsb4a(1-263), spsb4b
  RBX1-CUL2-EloB,C-VHL = complex of RBX1, CUL2, VBC complex
  VBC complex = complex of eloca, Ghost homologue of ELOB, VHL
  RBX1:CUL3:BTB = complex of RBX1, cul3b, BTB proteins
  BTB proteins = any of keap1b, Homologues of KLHL13, KLHL20, KLHL21, klhl13, zbtb16b, KLHL11, Homologues of BTBD1, btbd6b, kbtbd13b, KBTBD7, KBTBD8, KCTD7, KLHL2, KLHL22, KLHL3, klhl41b, LOC101886608, KLHL5, GAN, KCTD6 (kctd6b)
  Homologues of KLHL13 = any of KLHL13, si:rp71-68n21.9
  Homologues of BTBD1 = any of btbd2b, btbd2a
  RBX1:CUL5:EloB/C:LRRC41 = complex of LRRC41, Cul5-SCF complex
  Cul5-SCF complex = complex of eloca, RBX1, Ghost homologue of ELOB, cul5a(1-780)
  RNF7 (RBX2):CUL5:EloB/C:ASB = complex of eloca, ASB family, rnf7, Ghost homologue of ELOB, cul5a(1-780)
  ASB family = any of ASB1, ASB11, asb12b, asb13b, asb3, asb7, asb5b, ASB8
  RBX1-CUL5-EloB/C-SOCS = complex of SOCS-1 and SOCS-3, Cul5-SCF complex
  SOCS-1 and SOCS-3 = any of socs1a, socs3b
  APC/C E3 ligase complex = complex of ANAPC7, ANAPC2, CDC27, CDC23, anapc11, CDC16, Cdc20/Cdh1, anapc10, anapc13, Ghost homologue of ANAPC5, Ghost homologue of ANAPC4, ANAPC1, CDC26
  Cdc20/Cdh1 = any of CDC20, fzr1a
  Ag-substrate:E3:E2:Ub = complex of Ubiquitin:E2 conjugating enzymes, antigenic substrate, E3 ligases in proteasomal degradation
Evidence (PubMed): 12646216, 19489725, 16954532, 19028597
Next: step 4

(4) Transfer of Ub from E2 to substrate and release of E2
ATP + Ag-substrate:E3:E2:Ub -> E2 Ubiquitin-conjugating enzyme + AMP + E3:Ub:substrate + PPi
Location: cytosol
Catalysed by: E3 ligases in proteasomal degradation, ubiquitin-protein transferase activity (EC 6.3.2.19)
Where:
  E3:Ub:substrate = complex of Ub:substrate, E3 ligases in proteasomal degradation
  Ub:substrate = complex of antigenic substrate, ubiquitin
Evidence (PubMed): 12646216, 19489725, 16954532
Next: step 5

(5) Polyubiquitination of substrate
2 Ubiquitin:E2 conjugating enzymes + E3:Ub:substrate + ATP -> 2 E2 Ubiquitin-conjugating enzyme + E3:K48-polyubiquitinated substrate + AMP + PPi
Location: cytosol
Catalysed by: E3:Ub:substrate, ubiquitin-protein transferase activity (active unit: E3 ligases in proteasomal degradation) (EC 6.3.2.19)
Where:
  E3:K48-polyubiquitinated substrate = complex of K48polyUb-antigenic substrate, E3 ligases in proteasomal degradation
Evidence (PubMed): 12646216, 19489725, 19874575, 16954532
Next: step 6

(6) Release of E3 from polyubiquitinated substrate
E3:K48-polyubiquitinated substrate -> K48polyUb-antigenic substrate + E3 ligases in proteasomal degradation
Location: cytosol
Evidence (PubMed): 12646216, 19489725, 16954532
Next: step 7

(7) Proteasomal cleavage of substrate
K48polyUb-antigenic substrate -> ubiquitin + oligopeptide fragment (8-16aa) + oligopeptide + L-amino acid
Location: cytosol
Catalysed by: 26S proteasome, endopeptidase activity
Where:
  oligopeptide fragment (8-16aa) = oligopeptide
  L-amino acid = L-alpha-amino acid zwitterion
  26S proteasome = complex of 20S core particle, 19S regulatory particle
  20S core particle = complex of 2 20S CP inner ring, 2 20S CP outer ring
  20S CP inner ring = complex of PSMB2, PSMB1, PSMB3, psmb13a(44-277), PSMB5, PSMB6, PSMB4
  20S CP outer ring = complex of PSMA1, PSMA3, Homologues of PSMA2, psma6a, PSMA5, PSMA4, Ghost homologue of PSMA7
  Homologues of PSMA2 = any of psma2b, psma2a
  19S regulatory particle = complex of 19S RP lid, 19S RP base
  19S RP lid = complex of 19S RP lid particle 2, PSMD8
  19S RP lid particle 2 = complex of 19S RP lid particle 3, 19S RP Lid Module 1
  19S RP lid particle 3 = complex of PSMD3, PSMD6, Ghost homologue of SEM1
  19S RP Lid Module 1 = complex of PSMD7:PSMD12:PSMD13:PSMD14, psmd11b
  PSMD7:PSMD12:PSMD13:PSMD14 = complex of PSMD12, PSMD14, PSMD13, PSMD7
  19S RP base = complex of PSMC3:PSMC6, ADRM1, PSMC4:PSMC5, PSMD1, PSMC2:PSMC1:PSMD2
  PSMC3:PSMC6 = complex of PSMC3, PSMC6
  PSMC4:PSMC5 = complex of PSMC5, PSMC4
  PSMC2:PSMC1:PSMD2 = complex of Ghost homologue of PSMD2, PSMC2:PSMC1
  PSMC2:PSMC1 = complex of psmc1a, PSMC2
Evidence (PubMed): 11350924, 9380723, 15571818, 15224091, 14734113, 15224092
Next: step 9, step 8
Leads on, in another pathway, to: Transport of Antigen peptide in to ER (in Antigen Presentation: Folding, assembly and peptide loading of class I MHC)

(8) Trimming of N-ter extended precursor fragments by cytosolic aminopeptidases
oligopeptide -> oligopeptide fragment (8-16aa) + L-amino acid
Location: cytosol
Catalysed by: IFN gamma stimulated aminopeptidases, aminopeptidase activity (EC 3.4.11.-)
Where:
  IFN gamma stimulated aminopeptidases = any of BLMH, A0A2R8QBK0, TPP2
Evidence (PubMed): 11062501, 9668046, 16849449, 15224091, 15224092
Follows, from another pathway: Proteasomal clevage of exogenous antigen (immunoproteasome catalyst) (in Cross-presentation of soluble exogenous antigens (endosomes)); Proteasomal cleavage of intracellular substrate (immunoproteasome catalyst) (in Antigen processing: Ub, ATP-independent proteasomal degradation); Proteasomal cleavage of intracellular substrate (PA28-alpha-beta-20S proteasome catalyst) (in Antigen processing: Ub, ATP-independent proteasomal degradation)
Next: step 9
Leads on, in another pathway, to: Transport of Antigen peptide in to ER (in Antigen Presentation: Folding, assembly and peptide loading of class I MHC)

(9) THOP1 cleaves oligopeptide fragment (8-16aa)
oligopeptide fragment (8-16aa) -> oligopeptide fragment (3-7aa)
Location: cytosol
Catalysed by: THOP1, metalloendopeptidase activity (EC 3.4.24.-)
Where:
  oligopeptide fragment (3-7aa) = oligopeptide
Evidence (PubMed): 2261476, 12648459, 21151101, 10049755, 11479311, 6349998, 11284698, 22796113, 19282285, 26097483, 11559896, 10049756, 14998993, 12877658

Members (233): A0A0N4SUD2, A0A0R4IQ14, A0A0R4IUS5, A0A1D5NS95, A0A2I4KBP1, A0A2R8QBK0, A0A8M1PRY0, A0A8M2BJJ8, A0A8M3AW15, A8E7N8, E7EYF3, E7EZ90, E7F700, E7FBZ8, E7FEU4, F1Q742, F1Q8M7, F1Q9R3, LOC100002706, LOC101886608, adrm1, anapc1, anapc10, anapc11, anapc13, anapc2, anapc7, arel1, arih2, asb1, asb11, asb12b, asb13b, asb3, asb5b, asb8, blmh, btbd2a, btbd2b, btbd6b, btr02, btr04, ccnf, cdc16, cdc20, cdc23, cdc26, cdc27, cdc34a, cdc34b, cul1a, cul2, cul3b, cul5a, det1, dtx3la, eloca, fbxl14b, fbxl15, fbxl16, fbxl19, fbxl20, fbxl3a, fbxl3l, fbxl4, fbxl5, fbxl7, fbxl8, fbxo10, fbxo11a, fbxo2, fbxo22, fbxo30a, fbxo32, fbxo40.1, fbxo40.2, fbxo41, fbxo44.1, fbxo44.3, fbxo44.7, fbxo6.3, fbxo7, fbxo9, fbxw2, fbxw4, fbxw5, fzr1a, hace1, hectd2, hectd3, herc3, itchb, kbtbd13b, kbtbd8, kctd6b, kctd7, keap1b, klhl11, klhl13, klhl2, klhl20, klhl21, klhl3, klhl41b, klhl5, lmo7b, lonrf1, lrrc41, lrsam1, ltn1, mgrn1b, mib2, mkrn1, mylipa, pafah1b1a, prkn, psma1, psma2a, psma2b, psma3, psma4, psma5, psma6a, psmb1, psmb13a, psmb2, psmb3, psmb5, psmb6, psmc1a, psmc2, psmc3, psmc4, psmc5, psmc6, psmd1, psmd11b, psmd12, psmd13, psmd14, psmd3, psmd6, psmd7, psmd8, rbbp6, rbx1, rchy1, rlim, rnf114, rnf115a, rnf126, rnf14, rnf144b, rnf182, rnf19a, rnf19b, rnf213a, rnf217, rnf25, rnf41, rnf7, rps27a, sh3rf1, si:ch211-59o9.10, si:dkey-3h3.3, si:rp71-68n21.9, siah1, siah2l, skp1, smurf1, smurf2, socs1a, socs3b, spsb1, spsb4a, spsb4b, tpp2, traip, trim108, trim109, trim36, trim47, trim54, trim55a, trim63b, trim71, trip12, uba1, uba3, uba5, uba52, uba6, ubc, ube2a, ube2b, ube2d1b, ube2d2, ube2d4, ube2e2, ube2e3, ube2f, ube2g1a, ube2g2, ube2h, ube2j1, ube2j2, ube2ka, ube2l3a, ube2l3b, ube2m, ube2na, ube2nb, ube2q2, ube2r2, ube2s, ube2v1, ube2v2, ube2wb, ube2z, ube3a, ube3b, ube3c, ube3d, ube4a, ubox5, ufl1, unkl, vhl, wsb1, zbtb16b, zgc:161973, znrf1, znrf2b